Base excision repair - Longicatena caecimuris
KEGG pathway lcg03410
Organism: Longicatena caecimuris (Prokaryotes > Bacteria > other Bacillota > Longicatena)
The steps and any description are KEGG's general ones. This genome's genes are matched to them by orthology.
Class: Genetic Information Processing > Replication and repair

Genes
- nth (L3BBH23_15900): endonuclease III [K10773; EC 3.2.2.-, 4.2.99.18]
- ung2 (L3BBH23_08900): uracil-DNA glycosylase 2 [K03648; EC 3.2.2.27]
- ung (L3BBH23_01610): uracil-DNA glycosylase [K03648; EC 3.2.2.27]
- mutY (L3BBH23_05790): adenine DNA glycosylase [K03575; EC 3.2.2.31]
- mutM (L3BBH23_16920): formamidopyrimidine-DNA glycosylase [K10563; EC 3.2.2.23, 4.2.99.18]
- tag (L3BBH23_11710): DNA-3-methyladenine glycosylase I [K01246; EC 3.2.2.20]
- exoA (L3BBH23_13110): exodeoxyribonuclease III [K01142; EC 3.1.11.2]
- nfo (L3BBH23_14760): putative endonuclease 4 [K01151; EC 3.1.21.2]
- polA (L3BBH23_16930): DNA polymerase [K02335; EC 2.7.7.7]
- L3BBH23_15600: hypothetical protein [K07462; EC 3.1.-.-]
- ligA (L3BBH23_06830): DNA ligase [K01972; EC 6.5.1.2]
